Fluorobenzoate degradation - Hymenobacter cellulosivorans
KEGG pathway hcf00364
Organism: Hymenobacter cellulosivorans (Prokaryotes > Bacteria > Bacteroidota > Hymenobacter)
Genes are placed on KEGG's reference pathway by orthology. The organism may not use every step.
Only part of this genome's gene assignments is listed here.
Class: Metabolism > Xenobiotics biodegradation and metabolism

Reactions:
* 5-Fluoromuconolactone => 2-Maleylacetate. 5-Fluoromuconolactone + H2O <=> 2-Maleylacetate + Hydrofluoric acid (R08120, EC 3.1.1.45). Catalysed by carboxymethylenebutenolidase: MUN80_11035, MUN80_20585.
* 4-Fluoromuconolactone => 2-Maleylacetate. 4-Fluoromuconolactone + H2O <=> 2-Maleylacetate + Hydrofluoric acid (R08121, EC 3.1.1.45). Catalysed by carboxymethylenebutenolidase: MUN80_11035, MUN80_20585.
